Thiamine diphosphate biosynthesis in Texcoconibacillus texcoconensis

Class: Cofactor biosynthesis. Proteins placed by automatic annotation (unreviewed entries).

Sub-pathway: 4-methyl-5-(2-phosphoethyl)-thiazole from 5-(2-hydroxyethyl)-4-methylthiazole
Step 1 of 1: hydroxyethylthiazole kinase (EC 2.7.1.50). Genes: thiM (HNQ41_001682, A0A840QQ52)
  5-(2-hydroxyethyl)-4-methylthiazole + ATP = 4-methyl-5-(2-phosphooxyethyl)-thiazole + ADP + H(+) [RHEA:24212]

Sub-pathway: thiamine phosphate from 4-amino-2-methyl-5-diphosphomethylpyrimidine and 4-methyl-5-(2-phosphoethyl)-thiazole
Step 1 of 1: thiamine phosphate synthase (EC 2.5.1.3). Genes: thiE (HNQ41_001684, A0A840QQB1)
  2-[(2R,5Z)-2-carboxy-4-methylthiazol-5(2H)-ylidene]ethyl phosphate + 4-amino-2-methyl-5-(diphosphooxymethyl)pyrimidine + 2 H(+) = thiamine phosphate + CO2 + diphosphate [RHEA:47844]
  4-methyl-5-(2-phosphooxyethyl)-thiazole + 4-amino-2-methyl-5-(diphosphooxymethyl)pyrimidine + H(+) = thiamine phosphate + diphosphate [RHEA:22328]
  2-(2-carboxy-4-methylthiazol-5-yl)ethyl phosphate + 4-amino-2-methyl-5-(diphosphooxymethyl)pyrimidine + 2 H(+) = thiamine phosphate + CO2 + diphosphate [RHEA:47848]

Sub-pathway: thiamine diphosphate from thiamine phosphate
Step 1 of 1: thiamine-phosphate kinase (EC 2.7.4.16). Genes: thiL (HNQ41_000774, A0A840QMS3)
  thiamine phosphate + ATP = thiamine diphosphate + ADP [RHEA:15913]

Not placed at a step:
Member: tRNA uracil 4-sulfurtransferase (EC 2.8.1.4). Genes: thiI (HNQ41_000901, A0A840QN18)
  [ThiI sulfur-carrier protein]-S-sulfanyl-L-cysteine + a uridine in tRNA + 2 reduced [2Fe-2S]-[ferredoxin] + ATP + H(+) = [ThiI sulfur-carrier protein]-L-cysteine + a 4-thiouridine in tRNA + 2 oxidized [2Fe-2S]-[ferredoxin] + AMP + diphosphate [RHEA:24176]
  [ThiS sulfur-carrier protein]-C-terminal Gly-Gly-AMP + S-sulfanyl-L-cysteinyl-[cysteine desulfurase] + AH2 = [ThiS sulfur-carrier protein]-C-terminal-Gly-aminoethanethioate + L-cysteinyl-[cysteine desulfurase] + A + AMP + 2 H(+) [RHEA:43340]
Member: thiazole synthase (EC 2.8.1.10). Genes: thiG (HNQ41_000438, A0A840QLP6)
  [ThiS sulfur-carrier protein]-C-terminal-Gly-aminoethanethioate + 2-iminoacetate + 1-deoxy-D-xylulose 5-phosphate = [ThiS sulfur-carrier protein]-C-terminal Gly-Gly + 2-[(2R,5Z)-2-carboxy-4-methylthiazol-5(2H)-ylidene]ethyl phosphate + 2 H2O + H(+) [RHEA:26297]
Member: aminopyrimidine aminohydrolase (EC 3.5.99.2). Genes: HNQ41_001597 (A0A840QPW7)
  4-amino-5-aminomethyl-2-methylpyrimidine + H2O = 4-amino-5-hydroxymethyl-2-methylpyrimidine + NH4(+) [RHEA:31799]
  thiamine + H2O = 5-(2-hydroxyethyl)-4-methylthiazole + 4-amino-5-hydroxymethyl-2-methylpyrimidine + H(+) [RHEA:17509]
